Aminosugar metabolism in Flavobacterium frigidarium
Subsystem of Flavobacterium_frigidarium_A4_bc51_testmultiplegenomes (TheMEMOLab/SalmonMicrobialGenomeAtlas_SMGA), a genome-scale metabolic model of Flavobacterium frigidarium. It holds 7 reactions and 11 genes.

reaction | equation | compartment | EC | gene rule | PMID
Hexosaminidase | N,N-diacetylchitobiose + H2O ⇌ 2 N-acetyl-D-glucosamine | cytosol | 3.2.1.52 | Flavobacterium_frigidarium_A4_bc51__testmultiplegenomes.RAST.CDS.95 or Flavobacterium_frigidarium_A4_bc51__testmultiplegenomes.RAST.CDS.1260 | -
beta-1,4-N-acetylmannosaminyltransferase | UDP-N-acetyl-D-mannosamine + Undecaprenyl diphospho N-acetyl-glucosamine ⇌ N-Acetyl-beta-D-mannosaminyl-1,4-N-acetyl-D- glucosaminyldiphosphoundecaprenol + H+ + UDP | cytosol | - | Flavobacterium_frigidarium_A4_bc51__testmultiplegenomes.RAST.CDS.2026 or Flavobacterium_frigidarium_A4_bc51__testmultiplegenomes.RAST.CDS.2027 | -
UDP-N-Acetylglucosamine Diphosphorylase | N-Acetyl-D-glucosamine 1-phosphate + H+ + UTP → Diphosphate + UDP-N-acetyl-alpha-D-glucosamine(2-) | cytosol | 2.7.7.23 | - | -
UDP-N-acetylglucosamine acyltransferase | (R)-3-Hydroxytetradecanoyl-[acyl-carrier protein] + UDP-N-acetyl-alpha-D-glucosamine(2-) ⇌ acyl carrier protein + UDP-3-O-(3-hydroxytetradecanoyl)-N-acetylglucosamine | cytosol | 2.3.1.129 | Flavobacterium_frigidarium_A4_bc51__testmultiplegenomes.RAST.CDS.755 or (Flavobacterium_frigidarium_A4_bc51__testmultiplegenomes.RAST.CDS.2556 or Flavobacterium_frigidarium_A4_bc51__testmultiplegenomes.RAST.CDS.600) | -
UDP-N-acetylglucosamine 1-carboxyvinyltransferase (EC 2.5.1.7) | Phosphoenolpyruvate + UDP-N-acetyl-alpha-D-glucosamine(2-) ⇌ phosphate + UDP-N-acetyl-3-O-(1-carboxyvinyl)-D-glucosamine | cytosol | 2.5.1.7 | Flavobacterium_frigidarium_A4_bc51__testmultiplegenomes.RAST.CDS.1630 | -
Glucosamine-6-Phosphate Deaminase | D-Glucosamine 6-phosphate + H2O → D-Fructose 6-phosphate + Ammonium | cytosol | 3.5.99.6 | Flavobacterium_frigidarium_A4_bc51__testmultiplegenomes.RAST.CDS.927 | -
Glutamine-Fructose-6-Phosphate Transaminase | D-Fructose 6-phosphate + L-glutamine → D-Glucosamine 6-phosphate + L-glutamate | cytosol | 2.6.1.16 | Flavobacterium_frigidarium_A4_bc51__testmultiplegenomes.RAST.CDS.2233 or Flavobacterium_frigidarium_A4_bc51__testmultiplegenomes.RAST.CDS.2234 | -

Genes: Flavobacterium_frigidarium_A4_bc51__testmultiplegenomes.RAST.CDS.95, Flavobacterium_frigidarium_A4_bc51__testmultiplegenomes.RAST.CDS.1260, Flavobacterium_frigidarium_A4_bc51__testmultiplegenomes.RAST.CDS.927, Flavobacterium_frigidarium_A4_bc51__testmultiplegenomes.RAST.CDS.2233, Flavobacterium_frigidarium_A4_bc51__testmultiplegenomes.RAST.CDS.2234, Flavobacterium_frigidarium_A4_bc51__testmultiplegenomes.RAST.CDS.2026, Flavobacterium_frigidarium_A4_bc51__testmultiplegenomes.RAST.CDS.2027, Flavobacterium_frigidarium_A4_bc51__testmultiplegenomes.RAST.CDS.755, Flavobacterium_frigidarium_A4_bc51__testmultiplegenomes.RAST.CDS.2556, Flavobacterium_frigidarium_A4_bc51__testmultiplegenomes.RAST.CDS.600, Flavobacterium_frigidarium_A4_bc51__testmultiplegenomes.RAST.CDS.1630